Biotin biosynthesis in Sinorhizobium sojae CCBAU 05684

Class: Cofactor biosynthesis. Proteins placed by automatic annotation (unreviewed entries).

Sub-pathway: 7,8-diaminononanoate from 8-amino-7-oxononanoate (SAM route)
Step 1 of 1: adenosylmethionine--8-amino-7-oxononanoate transaminase (EC 2.6.1.62). Genes: bioA (SJ05684_b48630, A0A249PJG2)
  (8S)-8-amino-7-oxononanoate + S-adenosyl-L-methionine = S-adenosyl-4-methylsulfanyl-2-oxobutanoate + (7R,8S)-7,8-diammoniononanoate [RHEA:16861]

Sub-pathway: biotin from 7,8-diaminononanoate
Step 1 of 2: dethiobiotin synthase (EC 6.3.3.3). Genes: bioD (SJ05684_b48620, A0A249PJI1)
  (7R,8S)-7,8-diammoniononanoate + CO2 + ATP = (4R,5S)-dethiobiotin + ADP + phosphate + 3 H(+) [RHEA:15805]
  (7R,8S)-8-amino-7-(carboxyamino)nonanoate + ATP = (4R,5S)-dethiobiotin + ADP + phosphate + H(+) [RHEA:63684]
Step 2 of 2: biotin synthase (EC 2.8.1.6). Genes: bioB (SJ05684_b48600, A0A249PJD1)
  (4R,5S)-dethiobiotin + (sulfur carrier)-SH + 2 reduced [2Fe-2S]-[ferredoxin] + 2 S-adenosyl-L-methionine = (sulfur carrier)-H + biotin + 2 5'-deoxyadenosine + 2 L-methionine + 2 oxidized [2Fe-2S]-[ferredoxin] [RHEA:22060]

Not placed at a step:
Member. Genes: bioZ (SJ05684_b48640, A0A249PJ66)
  malonyl-[ACP] + an acyl-CoA + H(+) = a 3-oxoacyl-[ACP] + CO2 + CoA [RHEA:44448]
  glutaryl-CoA + malonyl-[ACP] + H(+) = 3-oxo-6-carboxyhexanoyl-[ACP] + CO2 + CoA [RHEA:67904]
